Betaine biosynthesis via choline pathway in Neorhizobium galegae bv. orientalis str. HAMBI 540

Class: Amine and polyamine biosynthesis. Proteins placed by automatic annotation (unreviewed entries).

Sub-pathway: betaine from betaine aldehyde
Step 1 of 1: betaine-aldehyde dehydrogenase (EC 1.2.1.8). Genes: betB (RG540_CH06960, A0A068SPD4)
  betaine aldehyde + NAD(+) + H2O = glycine betaine + NADH + 2 H(+) [RHEA:15305]
Step 1 of 1: betaine-aldehyde dehydrogenase (EC 1.2.1.8); choline dehydrogenase (EC 1.1.99.1). Genes: betA (RG540_CH06950, A0A068SM57)
  betaine aldehyde + NAD(+) + H2O = glycine betaine + NADH + 2 H(+) [RHEA:15305]
  choline + A = betaine aldehyde + AH2 [RHEA:17433]
